MapMan bin: RNA biosynthesis > transcriptional regulation > transcriptional repression > PPD-KIX repressor complex
Species: Helianthus annuus
Database: MapMan bin assignment (PLAZA 5.0)
Identifier: 15.5.51.7
Parent bin: RNA biosynthesis > transcriptional regulation > transcriptional repression
Child terms with annotated genes: RNA biosynthesis > transcriptional regulation > transcriptional repression > PPD-KIX repressor complex > component PEAPOD (2); RNA biosynthesis > transcriptional regulation > transcriptional repression > PPD-KIX repressor complex > component KIX (5)

RNA biosynthesis > transcriptional regulation > transcriptional repression > PPD-KIX repressor complex > component PEAPOD (2):
HanXRQChr01g0005571, HanXRQChr11g0338851

RNA biosynthesis > transcriptional regulation > transcriptional repression > PPD-KIX repressor complex > component KIX (5):
- HanXRQChr04g0096651
- HanXRQChr05g0138151
- HanXRQChr10g0288571
- HanXRQChr10g0315701
- HanXRQChr12g0356701
